Vitamin B12 metabolism in Parabacteroides gordonii DSM 23371
Subsystem of AGORA2 Parabacteroides gordonii DSM 23371, a genome-scale metabolic model of Parabacteroides gordonii DSM 23371, version 2.01. It holds 29 reactions and 19 genes.
Reactions are grouped by the subsystem they have in other AGORA2 strains.

- ATP + Cobinamide + H+ ⇌ Adenosyl cobinamide + triphosphate(5-) in the cytoplasm. Cobinamide adenyltransferase (EC 2.5.1.17), encoded by g.207225.CDS.5321 or g.207225.CDS.1238.
- Adenosyl cobinamide + ATP → Adenosyl cobinamide phosphate + ADP + H+ in the cytoplasm. Adenosyl cobinamide kinase (EC 2.7.1.156), encoded by g.207225.CDS.2816 or g.207225.CDS.3924 or g.207225.CDS.2737.
- Adenosyl cobinamide phosphate + GTP + H+ → Adenosine-GDP-cobinamide + Diphosphate in the cytoplasm. Adenosyl cobinamide phosphate guanyltransferase (EC 2.7.1.156), encoded by g.207225.CDS.2816.
- Adenosine-GDP-cobinamide + N1-(alpha-D-ribosyl)-5,6-dimethylbenzimidazole → Adenosylcobalamin + GMP + H+ in the cytoplasm. Adenosylcobalamin 5-phosphate synthase (EC 3.1.3.73), encoded by g.207225.CDS.2713.
- Adenosyl cobinamide + GTP → Adenosyl cobinamide phosphate + GDP + H+ in the cytoplasm. Adenosyl cobinamide kinase (GTP) (EC 2.7.1.156), encoded by g.207225.CDS.2816 or g.207225.CDS.2737 or g.207225.CDS.3924.
- 2 S-Adenosyl-L-methionine + Coproporphyrinogen III → 2 CO2 + 2 5-Deoxyadenosine + 2 L-methionine + Protoporphyrinogen IX in the cytoplasm. Oxygen Independent coproporphyrinogen-III oxidase (EC 1.3.99.22), encoded by g.207225.CDS.1001.
- ATP + Cob(I)yrinate a,c diamide + H+ → Adenosyl cobyrinate diamide + triphosphate(5-) in the cytoplasm. cob(I)yrinic acid a,c-diamide adenosyltransferase (EC 2.5.1.17), encoded by g.207225.CDS.1238 or g.207225.CDS.5321.
- Adenosyl cobyrinate diamide + 4 ATP + 4 L-glutamine + 4 H2O → adenosyl-cobyric acid + 4 ADP + 4 L-glutamate + 4 H+ + 4 phosphate in the cytoplasm. adenosylcobyric acid synthase (glutamine-hydrolysing) (EC 6.3.5.10), encoded by g.207225.CDS.2813.
- adenosyl-cobyric acid + 1-Aminopropan-2-ol + ATP → Adenosyl cobinamide + ADP + H+ + phosphate in the cytoplasm. adenosylcobinamide-phosphate synthase (EC 6.3.1.10), encoded by g.207225.CDS.2153.
- adenosyl-cobyric acid + D-1-Aminopropan-2-ol O-phosphate + ATP → Adenosyl cobinamide phosphate + ADP + H+ + phosphate in the cytoplasm. adenosylcobinamide-phosphate synthase (EC 6.3.1.10), encoded by g.207225.CDS.2153.
- S-Adenosyl-L-methionine + Precorrin 3B → S-Adenosyl-L-homocysteine + 3 H+ + Precorrin 4 in the cytoplasm. precorrin-3B C17-methyltransferase (EC 2.1.1.131), encoded by g.207225.CDS.202.
- S-Adenosyl-L-methionine + Precorrin 4 → S-Adenosyl-L-homocysteine + H+ + Precorrin 5 in the cytoplasm. precorrin-4 C11-methyltransferase (EC 2.1.1.133), encoded by g.207225.CDS.78.
- S-Adenosyl-L-methionine + dihydrosirohydrochlorin → S-Adenosyl-L-homocysteine + H+ + Precorrin 3 A in the cytoplasm. precorrin-2 C20-methyltransferase (EC 2.1.1.130), encoded by g.207225.CDS.619.
- H+ + NADPH + Precorrin 6A → NADP+ + Precorrin 6B in the cytoplasm. precorrin-6A reductase (EC 1.3.1.54), encoded by g.207225.CDS.922.
- 2 S-Adenosyl-L-methionine + Precorrin 6B → 2 S-Adenosyl-L-homocysteine + CO2 + 2 H+ + Precorrin 8 in the cytoplasm. precorrin-6Y C5,15-methyltransferase (decarboxylating) (EC 2.1.1.132), encoded by g.207225.CDS.362 or g.207225.CDS.362.
- H+ + Precorrin 8 → Hydrogenobyrinate in the cytoplasm. precorrin-8X methylmutase (EC 5.4.1.2), encoded by g.207225.CDS.202 or g.207225.CDS.2849.
- 2 ATP + 2 L-glutamine + H2O + Hydrogenobyrinate → 2 ADP + 2 L-glutamate + H+ + Hydrogenobyrinate a,c diamide + Diphosphate in the cytoplasm. Hydrogenobyrinate  <=> Hydrogenobyrinate a,c diamide (EC 6.3.5.9, 6.3.5.11), encoded by g.207225.CDS.2985.
- N1-(5-Phospho-alpha-D-ribosyl)-5,6-dimethylbenzimidazole + H2O → phosphate + N1-(alpha-D-ribosyl)-5,6-dimethylbenzimidazole in the cytoplasm. alpha-ribazole 5-phosphate phosphatase (EC 3.1.3.-), encoded by g.207225.CDS.2375.
- Co2+ + sirohydrochlorin → cobalt-precorrin 2 + H+ in the cytoplasm. sirohydrochlorin cobaltochelatase, irreversible (EC 4.99.1.3), encoded by g.207225.CDS.963.
- S-Adenosyl-L-methionine + cobalt-precorrin 2 → S-Adenosyl-L-homocysteine + cobalt-precorrin 3 + H+ in the cytoplasm. precorrin-2 C20-methyltransferase (EC 2.1.1.130), encoded by g.207225.CDS.619.
- S-Adenosyl-L-methionine + cobalt-precorrin 3 → S-Adenosyl-L-homocysteine + cobalt-precorrin 4 in the cytoplasm. precorrin-3B C17-methyltransferase (EC 2.1.1.131), encoded by g.207225.CDS.202.
- S-Adenosyl-L-methionine + cobalt-precorrin 4 → S-Adenosyl-L-homocysteine + cobalt-precorrin 5 + H+ in the cytoplasm. precorrin-4 C11-methyltransferase (EC 2.1.1.133), encoded by g.207225.CDS.78.
- cobalt-precorrin 5 + H2O → Acetaldehyde + Cobalt-precorrin-5b + H+ in the cytoplasm. Precorrin-5 C1-methyltransferase, step 1, encoded by g.207225.CDS.78.
- S-Adenosyl-L-methionine + Cobalt-precorrin-5b → S-Adenosyl-L-homocysteine + cobalt-precorrin 6 in the cytoplasm. Precorrin-5 C1-methyltransferase, step 2, encoded by g.207225.CDS.922.
- cobalt-precorrin 6 + H+ + NADPH → cobalt-dihydro-precorrin 6 + NADP+ in the cytoplasm. precorrin-6A reductase (EC 1.3.1.54), encoded by g.207225.CDS.922.
- 2 S-Adenosyl-L-methionine + cobalt-dihydro-precorrin 6 → 2 S-Adenosyl-L-homocysteine + CO2 + cobalt-precorrin 8 + H+ in the cytoplasm. precorrin-6Y C5,15-methyltransferase (decarboxylating) (EC 2.1.1.132), encoded by g.207225.CDS.362.
- cobalt-precorrin 8 ⇌ Cobyrinate in the cytoplasm. precorrin-8X methylmutase (EC 5.4.1.2), encoded by g.207225.CDS.202 or g.207225.CDS.2849.
- 2 ATP + Cobyrinate + 2 L-glutamine + H2O → 2 ADP + Cob(II)yrinate a,c diamide + 2 L-glutamate + H+ + Diphosphate in the cytoplasm. Cob(II)yrinate a,c-diamide synthase (glutamine-hydrolysing) (EC 6.3.1.-), encoded by g.207225.CDS.2985.
- H+ + L-Threonine O-3-phosphate → D-1-Aminopropan-2-ol O-phosphate + CO2 in the cytoplasm. threonine-phosphate decarboxylase (EC 4.1.1.81), encoded by g.207225.CDS.4752.